Glycine cleavage in Pigmentiphaga H8

Genome GCF_003854895.1 (Betaproteobacteria); 5 of 5 orthologous groups present.

- GcvP1, Glycine cleavage system protein P (pyridoxal-binding), N-terminal domain (COG0403; EC 1.4.4.2): EGT29_RS05585 (WP_124688088.1, 954 aa)
- GcvP2, Glycine cleavage system protein P (pyridoxal-binding), C-terminal domain (COG1003; EC 1.4.4.2): EGT29_RS05585 (WP_124688088.1, 954 aa)
- GcvT, Glycine cleavage system protein T (aminomethyltransferase) (COG0404; EC 2.1.2.10): EGT29_RS05575 (WP_124688086.1, 368 aa)
- GcvH, Glycine cleavage system protein H (lipoate-binding) (COG0509): EGT29_RS05580 (WP_124688087.1, 126 aa)
- Lpd, Dihydrolipoyl dehydrogenase (COG1249; EC 1.8.1.4): EGT29_RS11740 (WP_124689164.1, 609 aa), EGT29_RS12190 (WP_124689249.1, 451 aa), EGT29_RS12855 (WP_124689370.1, 475 aa)
